A KEGG organism pathway
Organism: Salipiger abyssi (Prokaryotes > Bacteria > Alphaproteobacteria > Salipiger)
Projected from a reference pathway through KEGG orthologs, so not all of it need apply to this organism.

Genes:
* Ga0080574_TMP4855: 16S ribosomal RNA [K01977]
* Ga0080574_TMP4872: 16S ribosomal RNA [K01977]
* Ga0080574_TMP4852: 23S ribosomal RNA [K01980]
* Ga0080574_TMP4876: 23S ribosomal RNA [K01980]
* Ga0080574_TMP4850: 5S ribosomal RNA [K01985]
* Ga0080574_TMP4877: 5S ribosomal RNA [K01985]
* Ga0080574_TMP4777: SSU ribosomal protein S1P [K02945]
* Ga0080574_TMP4367: SSU ribosomal protein S2P [K02967]
* Ga0080574_TMP1536: SSU ribosomal protein S3P [K02982]
* Ga0080574_TMP2748: SSU ribosomal protein S4P [K02986]
* Ga0080574_TMP1524: SSU ribosomal protein S5P [K02988]
* Ga0080574_TMP4193: SSU ribosomal protein S6P [K02990]
* Ga0080574_TMP1546: SSU ribosomal protein S7P [K02992]
* Ga0080574_TMP1527: SSU ribosomal protein S8P [K02994]
* Ga0080574_TMP4432: SSU ribosomal protein S9P [K02996]
* Ga0080574_TMP1543: SSU ribosomal protein S10P [K02946]
* Ga0080574_TMP1508: SSU ribosomal protein S11P [K02948]
* Ga0080574_TMP1547: SSU ribosomal protein S12P [K02950]
* Ga0080574_TMP1507: SSU ribosomal protein S13P [K02952]
* Ga0080574_TMP1528: SSU ribosomal protein S14P [K02954]
* Ga0080574_TMP3084: SSU ribosomal protein S15P [K02956]
* Ga0080574_TMP2662: SSU ribosomal protein S16P [K02959]
* Ga0080574_TMP1532: SSU ribosomal protein S17P [K02961]
* Ga0080574_TMP4192: SSU ribosomal protein S18P [K02963]
* Ga0080574_TMP1538: SSU ribosomal protein S19P [K02965]
* Ga0080574_TMP2346: SSU ribosomal protein S20P [K02968]
* Ga0080574_TMP1825: Ribosomal protein S21 [K02970]
* Ga0080574_TMP1555: LSU ribosomal protein L1P [K02863]
* Ga0080574_TMP1539: LSU ribosomal protein L2P [K02886]
* Ga0080574_TMP1542: LSU ribosomal protein L3P [K02906]
* Ga0080574_TMP1541: LSU ribosomal protein L4P [K02926]
* Ga0080574_TMP1529: LSU ribosomal protein L5P [K02931]
* Ga0080574_TMP1526: LSU ribosomal protein L6P [K02933]
* Ga0080574_TMP4191: LSU ribosomal protein L9P [K02939]
* Ga0080574_TMP1554: LSU ribosomal protein L10P [K02864]
* Ga0080574_TMP1556: LSU ribosomal protein L11P [K02867]
* Ga0080574_TMP1553: LSU ribosomal protein L12P [K02935]
* Ga0080574_TMP4433: LSU ribosomal protein L13P [K02871]
* Ga0080574_TMP1531: LSU ribosomal protein L14P [K02874]
* Ga0080574_TMP1502: large subunit ribosomal protein L15 [K02876]
* Ga0080574_TMP1535: LSU ribosomal protein L16P [K02878]
* Ga0080574_TMP1510: LSU ribosomal protein L17P [K02879]
* Ga0080574_TMP1525: LSU ribosomal protein L18P [K02881]
* Ga0080574_TMP2652: LSU ribosomal protein L19P [K02884]
* Ga0080574_TMP1707: LSU ribosomal protein L20P [K02887]
* Ga0080574_TMP4476: LSU ribosomal protein L21P [K02888]
* Ga0080574_TMP1537: LSU ribosomal protein L22P [K02890]
* Ga0080574_TMP1540: LSU ribosomal protein L23P [K02892]
* Ga0080574_TMP1530: LSU ribosomal protein L24P [K02895]
* Ga0080574_TMP3746: LSU ribosomal protein L25P [K02897]
* Ga0080574_TMP4475: LSU ribosomal protein L27P [K02899]
* Ga0080574_TMP4788: LSU ribosomal protein L28P [K02902]
* Ga0080574_TMP1533: LSU ribosomal protein L29P [K02904]
* Ga0080574_TMP1523: LSU ribosomal protein L30P [K02907]
* Ga0080574_TMP2651: LSU ribosomal protein L31P [K02909]
* Ga0080574_TMP4152: LSU ribosomal protein L32P [K02911]
* Ga0080574_TMP3333: LSU ribosomal protein L33P [K02913]
* Ga0080574_TMP3018: LSU ribosomal protein L34P [K02914]
* Ga0080574_TMP1708: LSU ribosomal protein L35P [K02916]
* Ga0080574_TMP4772: LSU ribosomal protein L36P [K02919]

Name of this pathway: Ribosome - Salipiger abyssi
KEGG pathway paby03010
Class: Genetic Information Processing > Translation
